Aromatic amino acid biosynthesis in Aureimonas AU20

Genome GCF_001442755.1 (Alphaproteobacteria); 17 of 23 orthologous groups present.

- AroG2, 3-deoxy-D-arabino-heptulosonate 7-phosphate (DAHP) synthase (COG3200; EC 2.5.1.54): M673_RS10020 (WP_061975842.1, 460 aa)
- AroB, 3-dehydroquinate synthetase (COG0337; EC 4.2.3.4): M673_RS16205 (WP_061977168.1, 373 aa)
- AroQ, 3-dehydroquinate dehydratase (COG0757; EC 4.2.1.10): M673_RS16955 (WP_061977436.1, 149 aa)
- AroE, Shikimate 5-dehydrogenase (COG0169; EC 1.1.1.25): M673_RS02125 (WP_082639125.1, 280 aa)
- AroK, Shikimate kinase (COG0703; EC 2.7.1.71): M673_RS16200 (WP_061977166.1, 203 aa)
- AroA, 5-enolpyruvylshikimate-3-phosphate synthase (COG0128; EC 2.5.1.19): M673_RS01775 (WP_061973116.1, 451 aa)
- AroC, Chorismate synthase (COG0082; EC 4.2.3.5): M673_RS09375 (WP_061975610.1, 364 aa)
- PheA, Chorismate mutase (COG1605; EC 5.4.99.5): M673_RS08490 (WP_061975312.1, 103 aa)
- PheA2, Prephenate dehydratase (COG0077; EC 4.2.1.51): M673_RS24785 (WP_274534675.1, 302 aa)
- TyrA, Prephenate dehydrogenase (COG0287; EC 1.3.1.12): M673_RS16320 (WP_061977206.1, 320 aa)
- TrpE, Anthranilate/para-aminobenzoate synthases component I (COG0147): M673_RS04780 (WP_061974035.1, 477 aa), M673_RS08085 (WP_061975176.1, 729 aa)
- PabA, Anthranilate/para-aminobenzoate synthase component II (glutamine amidotransferase) (COG0512): M673_RS04775 (WP_061974033.1, 202 aa), M673_RS08085 (WP_061975176.1, 729 aa)
- TrpD, Anthranilate phosphoribosyltransferase glycosyltransferase domain (COG0547; EC 2.4.2.18): M673_RS10955 (WP_061976099.1, 343 aa)
- TrpF, Phosphoribosylanthranilate isomerase (COG0135; EC 5.3.1.24): M673_RS00160 (WP_061972682.1, 231 aa)
- TrpC, Indole-3-glycerol phosphate synthase (COG0134; EC 4.1.1.48): M673_RS10950 (WP_061976098.1, 269 aa)
- TrpA, Tryptophan synthase alpha chain (COG0159; EC 4.2.1.20): M673_RS00140 (WP_061977472.1, 275 aa)
- TrpB, Tryptophan synthase beta chain (COG0133; EC 4.2.1.20): M673_RS00155 (WP_061972680.1, 407 aa)
Not found in this genome: AroGA (COG2876), AroG1 (COG0722), AroD (COG0710), AroK2 (COG1685), AroH (COG4401), TrpB2 (COG1350)
